Organism: Pelagibaculum spongiae. Proteins placed by automatic annotation (unreviewed entries).

Member: UDP-N-acetylglucosamine diphosphorylase (EC 2.7.7.23); glucosamine-1-phosphate N-acetyltransferase (EC 2.3.1.157). Genes: glmU (DC094_13735, A0A2V1GVH4)
  N-acetyl-alpha-D-glucosamine 1-phosphate + UTP + H(+) = UDP-N-acetyl-alpha-D-glucosamine + diphosphate [RHEA:13509]
  alpha-D-glucosamine 1-phosphate + acetyl-CoA = N-acetyl-alpha-D-glucosamine 1-phosphate + CoA + H(+) [RHEA:13725]
Member: UDP-3-O-(3-hydroxymyristoyl)glucosamine N-acyltransferase (EC 2.3.1.191). Genes: lpxD (DC094_18740, A0A2V1GR72)
  a UDP-3-O-[(3R)-3-hydroxyacyl]-alpha-D-glucosamine + a (3R)-hydroxyacyl-[ACP] = a UDP-2-N,3-O-bis[(3R)-3-hydroxyacyl]-alpha-D-glucosamine + holo-[ACP] + H(+) [RHEA:53836]
Member: lipid-A-disaccharide synthase (EC 2.4.1.182). Genes: lpxB (DC094_18725, A0A2V1GPS8)
  a lipid X + a UDP-2-N,3-O-bis[(3R)-3-hydroxyacyl]-alpha-D-glucosamine = a lipid A disaccharide + UDP + H(+) [RHEA:67828]

Pathway: LPS lipid A biosynthesis (bacterial outer membrane biogenesis) in Pelagibaculum spongiae.
